AGORA2 Butyrivibrio proteoclasticus B316: Folate metabolism
Organism: Butyrivibrio proteoclasticus B316
12 reactions and 8 genes.

- chorismate + L-glutamine -> 4-amino-4-deoxychorismate + L-glutamate in the cytosol. 4-amino-4-deoxychorismate synthase (EC 2.6.1.85), encoded by BPR_RS11810.
- ATP + Dihydropteroate + L-glutamate -> ADP + 7,8-Dihydrofolate + H+ + phosphate in the cytosol. dihydrofolate synthase (EC 6.3.2.12), encoded by BPR_RS10910 and BPR_RS10910.
- 7,8-Dihydrofolate + NADP+ <-> Folate + NADPH in the cytosol. dihydrofolate reductase (EC 1.5.1.3), encoded by BPR_RS11570.
- 7,8-Dihydrofolate + H+ + NADPH <-> NADP+ + 5,6,7,8-Tetrahydrofolate in the cytosol. Dihydrofolate Reductase (EC 1.5.1.3), encoded by BPR_RS11570.
- ATP + L-glutamate + 5,6,7,8-Tetrahydrofolate -> ADP + H+ + phosphate + Tetrahydrofolyl-[Glu](2) in the cytosol. TetrahydrofolateL-glutamate gamma-ligase (ADP-forming) (EC 6.3.2.17), encoded by BPR_RS10910 and BPR_RS10910.
- ATP + Formate + 5,6,7,8-Tetrahydrofolate -> 10-Formyltetrahydrofolate + ADP + phosphate in the cytosol. Formate-Tetrahydrofolate Ligase (EC 6.3.2.17), encoded by BPR_RS06630.
- 10-Formyltetrahydrofolate + ATP + 4 L-glutamate -> 10-formyltetrahydrofolate-[Glu](5) + ADP + 3 H2O + H+ + phosphate in the cytosol. Folylpolyglutamate Synthetase (10Fthf) (EC 6.3.2.17), encoded by BPR_RS10910 and BPR_RS10910.
- H2O + 5,10-Methenyltetrahydrofolate <-> 10-Formyltetrahydrofolate + H+ in the cytosol. Methenyltetrahydrofolate Cyclohydrolase (EC 3.5.4.9), encoded by BPR_RS06630 or (BPR_RS06635 and BPR_RS06635).
- meso-2,6-Diaminoheptanedioate + H2O + NADP+ <-> H+ + L-2-Amino-6-oxopimelate + NADPH + Ammonium in the cytosol. Meso-diaminopimelate D-dehydrogenase (EC 1.4.1.16), encoded by BPR_RS01555.
- 5-formyltetrahydrofolate(2-) + ATP -> ADP + 5,10-Methenyltetrahydrofolate + phosphate in the cytosol. 5-Formethyltetrahydrofolate Cyclo-Ligase (EC 6.3.3.2), encoded by BPR_RS06700.
- 5,10-Methylenetetrahydrofolate + NADP+ <-> 5,10-Methenyltetrahydrofolate + NADPH in the cytosol. Methylenetetrahydrofolate Dehydrogenase (NADP) (EC 1.5.1.5), encoded by BPR_RS06635 and BPR_RS06635.
- 5-Methyltetrahydrofolate + NADP+ <-> 2 H+ + 5,10-Methylenetetrahydrofolate + NADPH in the cytosol. methylenetetrahydrofolate reductase NADPH2 (EC 1.5.1.20), encoded by BPR_RS11185.

Genes: BPR_RS11810, BPR_RS01555, BPR_RS11570, BPR_RS10910, BPR_RS06700, BPR_RS06630, BPR_RS11185, BPR_RS06635